# Fatty acid degradation - Planococcus plakortidis
KEGG pathway ppla00071
Organism: Planococcus plakortidis (Prokaryotes > Bacteria > Bacilli > Planococcus)
Projected from a reference pathway through KEGG orthologs, so not all of it need apply to this organism.
Class: Metabolism > Lipid metabolism

[beta-Oxidation (module M00087, complete in this genome)]
1) Palmitoyl-CoA => trans-Hexadec-2-enoyl-CoA. Palmitoyl-CoA + FAD <=> trans-Hexadec-2-enoyl-CoA + FADH2 (R01279, EC 1.3.8.7). Catalysed by acyl-CoA dehydrogenase: BBI15_09155, BBI15_14185.
2) trans-Hexadec-2-enoyl-CoA <=> (S)-3-Hydroxyhexadecanoyl-CoA. (S)-3-Hydroxyhexadecanoyl-CoA <=> trans-Hexadec-2-enoyl-CoA + H2O (R04738, EC 4.2.1.17). Catalysed by enoyl-CoA hydratase: BBI15_02480.
3) (S)-3-Hydroxyhexadecanoyl-CoA <=> 3-Oxopalmitoyl-CoA. (S)-3-Hydroxyhexadecanoyl-CoA + NAD+ <=> 3-Oxopalmitoyl-CoA + NADH + H+ (R04737, EC 1.1.1.35). Catalysed by 3-hydroxyacyl-CoA dehydrogenase: BBI15_01420.
4) 3-Oxopalmitoyl-CoA <=> Tetradecanoyl-CoA + Acetyl-CoA. Tetradecanoyl-CoA + Acetyl-CoA <=> CoA + 3-Oxopalmitoyl-CoA (R03991, EC 2.3.1.16). Catalysed by acetyl-CoA acyltransferase: BBI15_01425, BBI15_14175.
5) Tetradecanoyl-CoA => trans-Tetradec-2-enoyl-CoA. Tetradecanoyl-CoA + FAD <=> trans-Tetradec-2-enoyl-CoA + FADH2 (R03990, EC 1.3.8.7). Catalysed by acyl-CoA dehydrogenase: BBI15_09155, BBI15_14185.
6) trans-Tetradec-2-enoyl-CoA <=> (S)-3-Hydroxytetradecanoyl-CoA. (S)-3-Hydroxytetradecanoyl-CoA <=> trans-Tetradec-2-enoyl-CoA + H2O (R04740, EC 4.2.1.17). Catalysed by enoyl-CoA hydratase: BBI15_02480.
7) (S)-3-Hydroxytetradecanoyl-CoA <=> 3-Oxotetradecanoyl-CoA. (S)-3-Hydroxytetradecanoyl-CoA + NAD+ <=> 3-Oxotetradecanoyl-CoA + NADH (R04739, EC 1.1.1.35). Catalysed by 3-hydroxyacyl-CoA dehydrogenase: BBI15_01420.
8) 3-Oxotetradecanoyl-CoA <=> Lauroyl-CoA + Acetyl-CoA. Lauroyl-CoA + Acetyl-CoA <=> CoA + 3-Oxotetradecanoyl-CoA (R03858, EC 2.3.1.16). Catalysed by acetyl-CoA acyltransferase: BBI15_01425, BBI15_14175.
9) Lauroyl-CoA => 2-trans-Dodecenoyl-CoA. Lauroyl-CoA + FAD <=> 2-trans-Dodecenoyl-CoA + FADH2 (R03857, EC 1.3.8.7). Catalysed by acyl-CoA dehydrogenase: BBI15_09155, BBI15_14185.
10) 2-trans-Dodecenoyl-CoA <=> (S)-3-Hydroxydodecanoyl-CoA. (S)-3-Hydroxydodecanoyl-CoA <=> 2-trans-Dodecenoyl-CoA + H2O (R04170, EC 4.2.1.17). Catalysed by enoyl-CoA hydratase: BBI15_02480.
11) (S)-3-Hydroxydodecanoyl-CoA <=> 3-Oxododecanoyl-CoA. (S)-3-Hydroxydodecanoyl-CoA + NAD+ <=> 3-Oxododecanoyl-CoA + NADH + H+ (R04741, EC 1.1.1.35). Catalysed by 3-hydroxyacyl-CoA dehydrogenase: BBI15_01420.
12) 3-Oxododecanoyl-CoA <=> Decanoyl-CoA + Acetyl-CoA. Decanoyl-CoA + Acetyl-CoA <=> CoA + 3-Oxododecanoyl-CoA (R04742, EC 2.3.1.16). Catalysed by acetyl-CoA acyltransferase: BBI15_01425, BBI15_14175.
13) Decanoyl-CoA => trans-Dec-2-enoyl-CoA. Decanoyl-CoA + FAD <=> trans-Dec-2-enoyl-CoA + FADH2 (R04754, EC 1.3.8.7). Catalysed by acyl-CoA dehydrogenase: BBI15_09155, BBI15_14185.
14) trans-Dec-2-enoyl-CoA <=> (S)-Hydroxydecanoyl-CoA. (S)-Hydroxydecanoyl-CoA <=> trans-Dec-2-enoyl-CoA + H2O (R04744, EC 4.2.1.17). Catalysed by enoyl-CoA hydratase: BBI15_02480.
15) (S)-Hydroxydecanoyl-CoA <=> 3-Oxodecanoyl-CoA. (S)-Hydroxydecanoyl-CoA + NAD+ <=> 3-Oxodecanoyl-CoA + NADH + H+ (R04743, EC 1.1.1.35). Catalysed by 3-hydroxyacyl-CoA dehydrogenase: BBI15_01420.
16) 3-Oxodecanoyl-CoA <=> Octanoyl-CoA + Acetyl-CoA. Octanoyl-CoA + Acetyl-CoA <=> CoA + 3-Oxodecanoyl-CoA (R03778, EC 2.3.1.16). Catalysed by acetyl-CoA acyltransferase: BBI15_01425, BBI15_14175.
17) Octanoyl-CoA => trans-Oct-2-enoyl-CoA. Octanoyl-CoA + FAD <=> trans-Oct-2-enoyl-CoA + FADH2 (R03777, EC 1.3.8.7). Catalysed by acyl-CoA dehydrogenase: BBI15_09155, BBI15_14185.
18) trans-Oct-2-enoyl-CoA <=> (S)-3-Hydroxyoctanoyl-CoA. (S)-3-Hydroxyoctanoyl-CoA <=> trans-Oct-2-enoyl-CoA + H2O (R04746, EC 4.2.1.17). Catalysed by enoyl-CoA hydratase: BBI15_02480.
19) (S)-3-Hydroxyoctanoyl-CoA <=> 3-Oxooctanoyl-CoA. (S)-3-Hydroxyoctanoyl-CoA + NAD+ <=> 3-Oxooctanoyl-CoA + NADH + H+ (R04745, EC 1.1.1.35). Catalysed by 3-hydroxyacyl-CoA dehydrogenase: BBI15_01420.
20) 3-Oxooctanoyl-CoA <=> Hexanoyl-CoA + Acetyl-CoA. Hexanoyl-CoA + Acetyl-CoA <=> CoA + 3-Oxooctanoyl-CoA (R04747, EC 2.3.1.16). Catalysed by acetyl-CoA acyltransferase: BBI15_01425, BBI15_14175.
21) Hexanoyl-CoA => trans-Hex-2-enoyl-CoA. Hexanoyl-CoA + FAD <=> trans-Hex-2-enoyl-CoA + FADH2 (R04751, EC 1.3.8.1, 1.3.8.7). Catalysed by butyryl-CoA dehydrogenase: BBI15_08330; acyl-CoA dehydrogenase: BBI15_09155, BBI15_14185.
22) trans-Hex-2-enoyl-CoA <=> (S)-Hydroxyhexanoyl-CoA. Reaction R04749. No gene is listed for this step.
23) (S)-Hydroxyhexanoyl-CoA <=> 3-Oxohexanoyl-CoA. (S)-Hydroxyhexanoyl-CoA + NAD+ <=> 3-Oxohexanoyl-CoA + NADH + H+ (R04748, EC 1.1.1.35). Catalysed by 3-hydroxyacyl-CoA dehydrogenase: BBI15_01420.
24) 3-Oxohexanoyl-CoA <=> Butanoyl-CoA + Acetyl-CoA. Acetyl-CoA + Butanoyl-CoA <=> CoA + 3-Oxohexanoyl-CoA (R01177, EC 2.3.1.16, 2.3.1.9). Catalysed by acetyl-CoA C-acetyltransferase: BBI15_04950, BBI15_08345; acetyl-CoA acyltransferase: BBI15_01425, BBI15_14175.
25) Butanoyl-CoA => Crotonoyl-CoA. Butanoyl-CoA + FAD <=> FADH2 + Crotonoyl-CoA (R01175, EC 1.3.8.1, 1.3.8.7). Catalysed by butyryl-CoA dehydrogenase: BBI15_08330; acyl-CoA dehydrogenase: BBI15_09155, BBI15_14185.
26) Crotonoyl-CoA <=> (S)-3-Hydroxybutanoyl-CoA. (S)-3-Hydroxybutanoyl-CoA <=> Crotonoyl-CoA + H2O (R03026, EC 4.2.1.17). Catalysed by enoyl-CoA hydratase: BBI15_02480.
27) (S)-3-Hydroxybutanoyl-CoA <=> Acetoacetyl-CoA. (S)-3-Hydroxybutanoyl-CoA + NAD+ <=> Acetoacetyl-CoA + NADH + H+ (R01975, EC 1.1.1.35). Catalysed by 3-hydroxyacyl-CoA dehydrogenase: BBI15_01420.
28) Acetoacetyl-CoA <=> Acetyl-CoA. 2 Acetyl-CoA <=> CoA + Acetoacetyl-CoA (R00238, EC 2.3.1.16, 2.3.1.9). Catalysed by acetyl-CoA C-acetyltransferase: BBI15_04950, BBI15_08345; acetyl-CoA acyltransferase: BBI15_01425, BBI15_14175.

[Further reactions]
  Hexadecanoic acid <=> Palmitoyl-CoA. ATP + Hexadecanoic acid + CoA <=> AMP + Palmitoyl-CoA + Diphosphate (R01280, EC 6.2.1.3). Catalysed by long-chain-fatty-acid---CoA ligase: BBI15_01115, BBI15_02470.
  Primary alcohol <=> Aldehyde. Primary alcohol + NAD+ <=> Aldehyde + NADH + H+ (R00623, EC 1.1.1.1). Catalysed by S-(hydroxymethyl)glutathione dehydrogenase / alcohol dehydrogenase: BBI15_08720.
  Aldehyde <=> Fatty acid. Aldehyde + NAD+ + H2O <=> Fatty acid + NADH + H+ (R00631, EC 1.2.1.3). Catalysed by aldehyde dehydrogenase (NAD+): BBI15_00220.
  Fatty acid => alpha-Hydroxy fatty acid. [Reduced NADPH---hemoprotein reductase] + Fatty acid + Oxygen <=> alpha-Hydroxy fatty acid + [Oxidized NADPH---hemoprotein reductase] + H2O (R04121, EC 1.14.14.1). Catalysed by cytochrome P450 / NADPH-cytochrome P450 reductase: BBI15_15485.

[Modules complete in this genome]
  beta-Oxidation, acyl-CoA synthesis (M00086)
  beta-Oxidation (M00087)
